Carbohydrates and related molecules in Asticcacaulis biprosthecum C19
Subsystem of EMBL GEMs Asticcacaulis biprosthecum C19, a genome-scale metabolic model of Asticcacaulis biprosthecum C19. It holds 10 reactions and 7 genes.
The model file names no subsystems; reactions are grouped by the subsystem or pathway that their identifiers have in BiGG, VMH, KEGG or MetaCyc, so a group may be only a fragment of its pathway.

1. Beta glucosidase  cellobiose, EC 3.2.1.21, 3.2.1.74
   H2O + Cellobiose -> 2 D-Glucose  (extracellular space)
   Genes: WP_006275169.1

2. Beta glucosidase  methyl alpha D glucoside, EC 3.2.1.21
   H2O + Alpha Methyl D glucoside -> D-Glucose + Methanol  (extracellular space)
   Genes: WP_006275169.1

3. Beta glucosidase, EC 3.2.1.21
   H2O + Beta Methylglucoside -> D-Glucose + Methanol  (extracellular space)
   Genes: WP_006275169.1

4. FORAMD, EC 3.5.1.49
   H2O + Formamide -> Formate + Ammonium  (cytosol)
   Genes: WP_006273825.1

5. Galactarate dehydratase, EC 4.2.1.42
   D Galactarate -> H2O + 5 Dehydro 4 deoxy D glucarate  (cytosol)
   Genes: WP_006272539.1

6. 5 dehydro 4 deoxyglucarate aldolase, EC 4.1.2.20
   5 Dehydro 4 deoxy D glucarate -> Pyruvate + 2 Hydroxy 3 oxopropanoate  (cytosol)

7. 2 hydroxy 3 oxopropionate reductase  NAD, EC 1.1.1, 1.1.1.60
   (R)-Glycerate + NAD+ <-> H+ + NADH + 2 Hydroxy 3 oxopropanoate  (cytosol)
   Genes: WP_006274431.1

8. Gluconokinase, EC 2.7.1.12
   ATP + D Gluconate -> 6-Phospho-D-gluconate + ADP + H+  (cytosol)

9. Alpha N arabinofuranosidase
   3 H2O + Alpha L Arabinan -> 3 L-Arabinose  (extracellular space)
   Genes: WP_006272068.1 or WP_006272731.1

10. Maltodextrin glucosidase  dextrin
   2 H2O + Dextrin -> 2 D-Glucose  (cytosol)
   Genes: WP_006273137.1

Genes: WP_006275169.1, WP_006273825.1, WP_006272539.1, WP_006274431.1, WP_006272068.1, WP_006272731.1, WP_006273137.1